One subsystem of EMBL GEMs Nitrobacter hamburgensis X14, a genome-scale metabolic model of Nitrobacter hamburgensis X14: 120 reactions and 51 genes.
The model file names no subsystems; reactions are grouped by the subsystem or pathway that their identifiers have in BiGG, VMH, KEGG or MetaCyc, so a group may be only a fragment of its pathway.

1. 3-oxoacyl-[acyl-carrier-protein] reductase (n-C4:0), EC 1.1.1.100
   Acetoacetyl-ACP + H+ + Nicotinamide adenine dinucleotide phosphate - reduced <=> (3R)-3-Hydroxyacyl-[acyl-carrier protein] + Nicotinamide adenine dinucleotide phosphate  (cytosol)
   Genes: WP_011509347.1 or WP_011510820.1 or WP_011512055.1 or WP_041357646.1

2. 3-hydroxyacyl-[acyl-carrier-protein] dehydratase (n-C4:0), EC 4.2.1.58
   (3R)-3-Hydroxyacyl-[acyl-carrier protein] => But-2-enoyl-[acyl-carrier protein] + H2O  (cytosol)
   Genes: WP_011508650.1 or WP_011510016.1 or WP_011510202.1

3. Enoyl-[acyl-carrier-protein] reductase (NADH) (n-C4:0), EC 2.3.1.-
   But-2-enoyl-[acyl-carrier protein] + H+ + Nicotinamide adenine dinucleotide - reduced => Butyryl-ACP (n-C4:0ACP) + Nicotinamide adenine dinucleotide  (cytosol)
   Genes: WP_011509432.1 or WP_011509619.1 or WP_041357505.1

4. 3-oxoacyl-[acyl-carrier-protein] synthase (n-C6:0), EC 2.3.1.86
   Butyryl-ACP (n-C4:0ACP) + H+ + Malonyl-[acyl-carrier protein] => 3-Oxohexanoyl-[acyl-carrier protein] + Acyl carrier protein + CO2  (cytosol)
   Genes: WP_011508649.1 or WP_011510093.1 or WP_011510819.1

5. 3-oxoacyl-[acyl-carrier-protein] reductase (n-C6:0), EC 2.3.1.86
   3-Oxohexanoyl-[acyl-carrier protein] + H+ + Nicotinamide adenine dinucleotide phosphate - reduced <=> (R)-3-Hydroxyhexanoyl-[acyl-carrier protein] + Nicotinamide adenine dinucleotide phosphate  (cytosol)
   Genes: WP_011509347.1 or WP_011510820.1 or WP_011512055.1 or WP_041357646.1

6. 3-hydroxyacyl-[acyl-carrier-protein] dehydratase (n-C6:0), EC 4.2.1.59
   (R)-3-Hydroxyhexanoyl-[acyl-carrier protein] => H2O + Trans-Hex-2-enoyl-[acyl-carrier protein]  (cytosol)
   Genes: WP_011508650.1 or WP_011510016.1 or WP_011510202.1

7. Enoyl-[acyl-carrier-protein] reductase (NADH) (n-C6:0), EC 2.3.1.-
   H+ + Nicotinamide adenine dinucleotide - reduced + Trans-Hex-2-enoyl-[acyl-carrier protein] => Hexanoyl-ACP (n-C6:0ACP) + Nicotinamide adenine dinucleotide  (cytosol)
   Genes: WP_011509432.1 or WP_011509619.1 or WP_041357505.1

8. 3-oxoacyl-[acyl-carrier-protein] synthase (n-C8:0), EC 2.3.1.86
   H+ + Hexanoyl-ACP (n-C6:0ACP) + Malonyl-[acyl-carrier protein] => 3-Oxooctanoyl-[acyl-carrier protein] + Acyl carrier protein + CO2  (cytosol)
   Genes: WP_011508649.1 or WP_011510093.1 or WP_011510819.1

9. 3-oxoacyl-[acyl-carrier-protein] reductase (n-C8:0), EC 2.3.1.86
   3-Oxooctanoyl-[acyl-carrier protein] + H+ + Nicotinamide adenine dinucleotide phosphate - reduced <=> (R)-3-Hydroxyoctanoyl-[acyl-carrier protein] + Nicotinamide adenine dinucleotide phosphate  (cytosol)
   Genes: WP_011509347.1 or WP_011510820.1 or WP_011512055.1 or WP_041357646.1

10. 3-hydroxyacyl-[acyl-carrier-protein] dehydratase (n-C8:0), EC 4.2.1.59
   (R)-3-Hydroxyoctanoyl-[acyl-carrier protein] => H2O + Trans-Oct-2-enoyl-[acyl-carrier protein]  (cytosol)
   Genes: WP_011508650.1 or WP_011510016.1 or WP_011510202.1

11. Enoyl-[acyl-carrier-protein] reductase (NADH) (n-C8:0), EC 2.3.1.-
   H+ + Nicotinamide adenine dinucleotide - reduced + Trans-Oct-2-enoyl-[acyl-carrier protein] => Nicotinamide adenine dinucleotide + Octanoyl-ACP (n-C8:0ACP)  (cytosol)
   Genes: WP_011509432.1 or WP_011509619.1 or WP_041357505.1

12. 3-oxoacyl-[acyl-carrier-protein] synthase (n-C10:0), EC 2.3.1.86
   H+ + Malonyl-[acyl-carrier protein] + Octanoyl-ACP (n-C8:0ACP) => 3-Oxodecanoyl-[acyl-carrier protein] + Acyl carrier protein + CO2  (cytosol)
   Genes: WP_011508649.1 or WP_011510093.1 or WP_011510819.1

13. 3-oxoacyl-[acyl-carrier-protein] reductase (n-C10:0), EC 2.3.1.86
   3-Oxodecanoyl-[acyl-carrier protein] + H+ + Nicotinamide adenine dinucleotide phosphate - reduced <=> (R)-3-Hydroxydecanoyl-[acyl-carrier protein] + Nicotinamide adenine dinucleotide phosphate  (cytosol)
   Genes: WP_011509347.1 or WP_011510820.1 or WP_011512055.1 or WP_041357646.1

14. 3-hydroxyacyl-[acyl-carrier-protein] dehydratase (n-C10:0), EC 4.2.1.59
   (R)-3-Hydroxydecanoyl-[acyl-carrier protein] => H2O + Trans-Dec-2-enoyl-[acyl-carrier protein]  (cytosol)
   Genes: WP_011508650.1 or WP_011510016.1 or WP_011510202.1

15. Enoyl-[acyl-carrier-protein] reductase (NADH) (n-C10:0), EC 2.3.1.-
   H+ + Nicotinamide adenine dinucleotide - reduced + Trans-Dec-2-enoyl-[acyl-carrier protein] => Decanoyl-ACP (n-C10:0ACP) + Nicotinamide adenine dinucleotide  (cytosol)
   Genes: WP_011509432.1 or WP_011509619.1 or WP_041357505.1

16. 3-oxoacyl-[acyl-carrier-protein] synthase (n-C12:0), EC 2.3.1.86
   Decanoyl-ACP (n-C10:0ACP) + H+ + Malonyl-[acyl-carrier protein] => 3-Oxododecanoyl-[acyl-carrier protein] + Acyl carrier protein + CO2  (cytosol)
   Genes: WP_011508649.1 or WP_011510093.1 or WP_011510819.1

17. 3-oxoacyl-[acyl-carrier-protein] reductase (n-C12:0), EC 2.3.1.86
   3-Oxododecanoyl-[acyl-carrier protein] + H+ + Nicotinamide adenine dinucleotide phosphate - reduced <=> (R)-3-Hydroxydodecanoyl-[acyl-carrier protein] + Nicotinamide adenine dinucleotide phosphate  (cytosol)
   Genes: WP_011509347.1 or WP_011510820.1 or WP_011512055.1 or WP_041357646.1

18. 3-hydroxyacyl-[acyl-carrier-protein] dehydratase (n-C12:0), EC 4.2.1.59
   (R)-3-Hydroxydodecanoyl-[acyl-carrier protein] => H2O + Trans-Dodec-2-enoyl-[acyl-carrier protein]  (cytosol)
   Genes: WP_011508650.1 or WP_011510016.1 or WP_011510202.1

19. Enoyl-[acyl-carrier-protein] reductase (NADH) (n-C12:0), EC 2.3.1.-
   H+ + Nicotinamide adenine dinucleotide - reduced + Trans-Dodec-2-enoyl-[acyl-carrier protein] => Dodecanoyl-ACP (n-C12:0ACP) + Nicotinamide adenine dinucleotide  (cytosol)
   Genes: WP_011509432.1 or WP_011509619.1 or WP_041357505.1

20. 3-oxoacyl-[acyl-carrier-protein] synthase (n-C14:0), EC 2.3.1.86
   Dodecanoyl-ACP (n-C12:0ACP) + H+ + Malonyl-[acyl-carrier protein] => 3-Oxotetradecanoyl-[acyl-carrier protein] + Acyl carrier protein + CO2  (cytosol)
   Genes: WP_011508649.1 or WP_011510093.1 or WP_011510819.1

21. 3-oxoacyl-[acyl-carrier-protein] reductase (n-C14:0), EC 2.3.1.86
   3-Oxotetradecanoyl-[acyl-carrier protein] + H+ + Nicotinamide adenine dinucleotide phosphate - reduced <=> (R)-3-Hydroxytetradecanoyl-[acyl-carrier protein] + Nicotinamide adenine dinucleotide phosphate  (cytosol)
   Genes: WP_011509347.1 or WP_011510820.1 or WP_011512055.1 or WP_041357646.1

22. 3-hydroxyacyl-[acyl-carrier-protein] dehydratase (n-C14:0), EC 4.2.1.59
   (R)-3-Hydroxytetradecanoyl-[acyl-carrier protein] => H2O + Trans-Tetradec-2-enoyl-[acyl-carrier protein]  (cytosol)
   Genes: WP_011508650.1 or WP_011510016.1 or WP_011510202.1

23. Enoyl-[acyl-carrier-protein] reductase (NADH) (n-C14:0), EC 2.3.1.-
   H+ + Nicotinamide adenine dinucleotide - reduced + Trans-Tetradec-2-enoyl-[acyl-carrier protein] => Myristoyl-ACP (n-C14:0ACP) + Nicotinamide adenine dinucleotide  (cytosol)
   Genes: WP_011509432.1 or WP_011509619.1 or WP_041357505.1

24. 3-oxoacyl-[acyl-carrier-protein] synthase (n-C16:0), EC 2.3.1.86
   H+ + Malonyl-[acyl-carrier protein] + Myristoyl-ACP (n-C14:0ACP) => 3-Oxohexadecanoyl-[acyl-carrier protein] + Acyl carrier protein + CO2  (cytosol)
   Genes: WP_011508649.1 or WP_011510093.1 or WP_011510819.1

25. 3-oxoacyl-[acyl-carrier-protein] reductase (n-C16:0), EC 2.3.1.86
   3-Oxohexadecanoyl-[acyl-carrier protein] + H+ + Nicotinamide adenine dinucleotide phosphate - reduced <=> R-3-hydroxypalmitoyl-[acyl-carrier protein] + Nicotinamide adenine dinucleotide phosphate  (cytosol)
   Genes: WP_011509347.1 or WP_011510820.1 or WP_011512055.1 or WP_041357646.1

26. 3-hydroxyacyl-[acyl-carrier-protein] dehydratase (n-C16:0), EC 4.2.1.59
   R-3-hydroxypalmitoyl-[acyl-carrier protein] => H2O + Trans-Hexadec-2-enoyl-[acyl-carrier protein]  (cytosol)
   Genes: WP_011508650.1 or WP_011510016.1 or WP_011510202.1

27. Enoyl-[acyl-carrier-protein] reductase (NADH) (n-C16:0), EC 1.3.1.9
   H+ + Nicotinamide adenine dinucleotide - reduced + Trans-Hexadec-2-enoyl-[acyl-carrier protein] => Nicotinamide adenine dinucleotide + Palmitoyl-ACP (n-C16:0ACP)  (cytosol)
   Genes: WP_011509432.1 or WP_011509619.1 or WP_041357505.1

28. 3-oxoacyl-[acyl-carrier-protein] synthase (n-C18:0), EC 2.3.1.41
   H+ + Malonyl-[acyl-carrier protein] + Palmitoyl-ACP (n-C16:0ACP) => 3-Oxooctadecanoyl-[acyl-carrier protein] + Acyl carrier protein + CO2  (cytosol)
   Genes: WP_011508649.1 or WP_011510093.1 or WP_011510819.1

29. 3-oxoacyl-[acyl-carrier-protein] reductase (n-C18:0), EC 1.1.1.100
   3-Oxooctadecanoyl-[acyl-carrier protein] + H+ + Nicotinamide adenine dinucleotide phosphate - reduced <=> (R)-3-Hydroxyoctadecanoyl-[acyl-carrier protein] + Nicotinamide adenine dinucleotide phosphate  (cytosol)
   Genes: WP_011509347.1 or WP_011510820.1 or WP_011512055.1 or WP_041357646.1

30. 3-hydroxyacyl-[acyl-carrier-protein] dehydratase (n-C18:0), EC 4.2.1.61
   (R)-3-Hydroxyoctadecanoyl-[acyl-carrier protein] => H2O + Trans-octadec-2-enoyl-[acyl-carrier protein]  (cytosol)
   Genes: WP_011508650.1 or WP_011510016.1 or WP_011510202.1

31. Enoyl-[acyl-carrier-protein] reductase (NADH) (n-C18:0), EC 1.3.1.9
   H+ + Nicotinamide adenine dinucleotide - reduced + Trans-octadec-2-enoyl-[acyl-carrier protein] => Nicotinamide adenine dinucleotide + Octadecanoyl-ACP (n-C18:0ACP)  (cytosol)
   Genes: WP_011509432.1 or WP_011509619.1 or WP_041357505.1

32. Enoyl-[acyl-carrier-protein] reductase (NADPH) (n-C18:0), EC 1.3.1.10
   H+ + Nicotinamide adenine dinucleotide phosphate - reduced + Trans-octadec-2-enoyl-[acyl-carrier protein] => Nicotinamide adenine dinucleotide phosphate + Octadecanoyl-ACP (n-C18:0ACP)  (cytosol)
   Genes: WP_011509432.1 or WP_041357505.1

33. Acyl-[acyl-carrier-protein] synthetase  (n-C14:1), EC 6.2.1.20
   Acyl carrier protein + ATP + Tetradecenoate (n-C14:1) => AMP + Diphosphate + Cis-tetradec-7-enoyl-[acyl-carrier protein] (n-C14:1)  (cytosol)

34. 3-oxoacyl-[acyl-carrier-protein] synthase (n-C16:1), EC 2.3.1.41
   H+ + Malonyl-[acyl-carrier protein] + Cis-tetradec-7-enoyl-[acyl-carrier protein] (n-C14:1) => 3-oxo-cis-palm-9-eoyl-[acyl-carrier protein] + Acyl carrier protein + CO2  (cytosol)
   Genes: WP_011508649.1 or WP_011510093.1 or WP_011510819.1

35. 3-oxoacyl-[acyl-carrier-protein] reductase (n-C16:1), EC 1.1.1.100
   3-oxo-cis-palm-9-eoyl-[acyl-carrier protein] + H+ + Nicotinamide adenine dinucleotide phosphate - reduced => (R)-3-hydroxy-cis-palm-9-eoyl-[acyl-carrier protein] + Nicotinamide adenine dinucleotide phosphate  (cytosol)
   Genes: WP_011509347.1 or WP_011510820.1 or WP_011512055.1 or WP_041357646.1

36. 3-hydroxyacyl-[acyl-carrier-protein] dehydratase (n-C16:1), EC 4.2.1.61
   (R)-3-hydroxy-cis-palm-9-eoyl-[acyl-carrier protein] => H2O + Trans-3-cis-9-palmitoleoyl-[acyl-carrier protein]  (cytosol)
   Genes: WP_011508650.1 or WP_011510016.1 or WP_011510202.1

37. Enoyl-[acyl-carrier-protein] reductase (NADH) (n-C16:1), EC 1.3.1.9
   H+ + Nicotinamide adenine dinucleotide - reduced + Trans-3-cis-9-palmitoleoyl-[acyl-carrier protein] => Cis-hexadec-9-enoyl-[acyl-carrier protein] (n-C16:1) + Nicotinamide adenine dinucleotide  (cytosol)
   Genes: WP_011509432.1 or WP_011509619.1 or WP_041357505.1

38. 3-oxoacyl-[acyl-carrier-protein] synthase (n-C18:1), EC 2.3.1.179
   H+ + Cis-hexadec-9-enoyl-[acyl-carrier protein] (n-C16:1) + Malonyl-[acyl-carrier protein] => 3-oxo-cis-vacc-11-enoyl-[acyl-carrier protein] + Acyl carrier protein + CO2  (cytosol)
   Genes: WP_011508649.1 or WP_011510093.1 or WP_011510819.1

39. 3-oxoacyl-[acyl-carrier-protein] reductase (n-C18:1), EC 1.1.1.100
   3-oxo-cis-vacc-11-enoyl-[acyl-carrier protein] + H+ + Nicotinamide adenine dinucleotide phosphate - reduced => (R)-3-hydroxy-cis-vacc-11-enoyl-[acyl-carrier protein] + Nicotinamide adenine dinucleotide phosphate  (cytosol)
   Genes: WP_011509347.1 or WP_011510820.1 or WP_011512055.1 or WP_041357646.1

40. 3-hydroxyacyl-[acyl-carrier-protein] dehydratase (n-C18:1), EC 4.2.1.61
   (R)-3-hydroxy-cis-vacc-11-enoyl-[acyl-carrier protein] => H2O + Trans-3-cis-11-vacceoyl-[acyl-carrier protein]  (cytosol)
   Genes: WP_011508650.1 or WP_011510016.1 or WP_011510202.1

41. Enoyl-[acyl-carrier-protein] reductase (NADH) (n-C18:1), EC 1.3.1.9
   H+ + Nicotinamide adenine dinucleotide - reduced + Trans-3-cis-11-vacceoyl-[acyl-carrier protein] => Nicotinamide adenine dinucleotide + Cis-octadec-11-enoyl-[acyl-carrier protein] (n-C18:1)  (cytosol)
   Genes: WP_011509432.1 or WP_011509619.1 or WP_041357505.1

42. Enoyl-[acyl-carrier-protein] reductase (NADPH) (n-C18:1), EC 1.3.1.10
   H+ + Nicotinamide adenine dinucleotide phosphate - reduced + Trans-3-cis-11-vacceoyl-[acyl-carrier protein] => Nicotinamide adenine dinucleotide phosphate + Cis-octadec-11-enoyl-[acyl-carrier protein] (n-C18:1)  (cytosol)
   Genes: WP_011509432.1 or WP_041357505.1

43. Acyl-[acyl-carrier-protein] synthetase  (n-C18:0), EC 6.2.1.20
   Acyl carrier protein + ATP + Octadecanoate (n-C18:0) => AMP + Octadecanoyl-ACP (n-C18:0ACP) + Diphosphate  (cytosol)

44. Acyl-[acyl-carrier-protein] synthetase  (n-C12:0), EC 6.2.1.
   Acyl carrier protein + ATP + Dodecanoate (n-C12:0) => AMP + Dodecanoyl-ACP (n-C12:0ACP) + Diphosphate  (cytosol)

45. Acyl-[acyl-carrier-protein] synthetase  (n-C10:0), EC 6.2.1.20
   Acyl carrier protein + ATP + Decanoate (n-C10:0) => AMP + Decanoyl-ACP (n-C10:0ACP) + Diphosphate  (cytosol)

46. Acyl-[acyl-carrier-protein] synthetase  (n-C8:0), EC 6.2.1.
   Acyl carrier protein + ATP + Octanoate (n-C8:0) => AMP + Octanoyl-ACP (n-C8:0ACP) + Diphosphate  (cytosol)

47. Enoyl-[acyl-carrier-protein] reductase (NADPH) (n-C16:1), EC 1.3.1.10
   H+ + Nicotinamide adenine dinucleotide phosphate - reduced + Trans-3-cis-9-palmitoleoyl-[acyl-carrier protein] => Cis-hexadec-9-enoyl-[acyl-carrier protein] (n-C16:1) + Nicotinamide adenine dinucleotide phosphate  (cytosol)
   Genes: WP_011509432.1 or WP_041357505.1

48. Enoyl-[acyl-carrier-protein] reductase (NADPH) (n-C16:0), EC 1.3.1.10
   H+ + Nicotinamide adenine dinucleotide phosphate - reduced + Trans-Hexadec-2-enoyl-[acyl-carrier protein] => Nicotinamide adenine dinucleotide phosphate + Palmitoyl-ACP (n-C16:0ACP)  (cytosol)
   Genes: WP_011509432.1 or WP_041357505.1

49. Enoyl-[acyl-carrier-protein] reductase (NADPH) (n-C14:0), EC 2.3.1.86
   H+ + Nicotinamide adenine dinucleotide phosphate - reduced + Trans-Tetradec-2-enoyl-[acyl-carrier protein] => Myristoyl-ACP (n-C14:0ACP) + Nicotinamide adenine dinucleotide phosphate  (cytosol)
   Genes: WP_011509432.1 or WP_041357505.1

50. Enoyl-[acyl-carrier-protein] reductase (NADPH) (n-C12:0), EC 2.3.1.86
   H+ + Nicotinamide adenine dinucleotide phosphate - reduced + Trans-Dodec-2-enoyl-[acyl-carrier protein] => Dodecanoyl-ACP (n-C12:0ACP) + Nicotinamide adenine dinucleotide phosphate  (cytosol)
   Genes: WP_011509432.1 or WP_041357505.1

51. Enoyl-[acyl-carrier-protein] reductase (NADPH) (n-C10:0), EC 2.3.1.86
   H+ + Nicotinamide adenine dinucleotide phosphate - reduced + Trans-Dec-2-enoyl-[acyl-carrier protein] => Decanoyl-ACP (n-C10:0ACP) + Nicotinamide adenine dinucleotide phosphate  (cytosol)
   Genes: WP_011509432.1 or WP_041357505.1

52. Trans-2-decenoyl-ACP isomerase
   Trans-Dec-2-enoyl-[acyl-carrier protein] <=> Cis-dec-3-enoyl-[acyl-carrier protein] (n-C10:1)  (cytosol)
   Genes: WP_011508650.1 or WP_011510202.1

53. 3-oxoacyl-[acyl-carrier-protein] synthase (n-C12:1), EC 2.3.1.41
   Cis-dec-3-enoyl-[acyl-carrier protein] (n-C10:1) + H+ + Malonyl-[acyl-carrier protein] => 3-oxo-cis-dodec-5-enoyl-[acyl-carrier protein] + Acyl carrier protein + CO2  (cytosol)
   Genes: WP_011508649.1 or WP_011510093.1 or WP_011510819.1

54. 3-oxoacyl-[acyl-carrier-protein] reductase (n-C12:1), EC 1.1.1.100
   3-oxo-cis-dodec-5-enoyl-[acyl-carrier protein] + H+ + Nicotinamide adenine dinucleotide phosphate - reduced => (R)-3-hydroxy-cis-dodec-5-enoyl-[acyl-carrier protein] + Nicotinamide adenine dinucleotide phosphate  (cytosol)
   Genes: WP_011509347.1 or WP_011510820.1 or WP_011512055.1 or WP_041357646.1

55. 3-hydroxyacyl-[acyl-carrier-protein] dehydratase (n-C12:1), EC 4.2.1.61
   (R)-3-hydroxy-cis-dodec-5-enoyl-[acyl-carrier protein] => H2O + Trans-3-cis-5-dodecenoyl-[acyl-carrier protein]  (cytosol)
   Genes: WP_011508650.1 or WP_011510016.1 or WP_011510202.1

56. Enoyl-[acyl-carrier-protein] reductase (NADH) (n-C12:1), EC 1.3.1.9
   H+ + Nicotinamide adenine dinucleotide - reduced + Trans-3-cis-5-dodecenoyl-[acyl-carrier protein] => Cis-dodec-5-enoyl-[acyl-carrier protein] (n-C12:1) + Nicotinamide adenine dinucleotide  (cytosol)
   Genes: WP_011509432.1 or WP_011509619.1 or WP_041357505.1

57. 3-oxoacyl-[acyl-carrier-protein] synthase (n-C14:1), EC 2.3.1.41
   Cis-dodec-5-enoyl-[acyl-carrier protein] (n-C12:1) + H+ + Malonyl-[acyl-carrier protein] => 3-oxo-cis-myristol-7-eoyl-[acyl-carrier protein] + Acyl carrier protein + CO2  (cytosol)
   Genes: WP_011508649.1 or WP_011510093.1 or WP_011510819.1

58. 3-oxoacyl-[acyl-carrier-protein] reductase (n-C14:1), EC 1.1.1.100
   3-oxo-cis-myristol-7-eoyl-[acyl-carrier protein] + H+ + Nicotinamide adenine dinucleotide phosphate - reduced => (R)-3-hydroxy-cis-myristol-7-eoyl-[acyl-carrier protein] + Nicotinamide adenine dinucleotide phosphate  (cytosol)
   Genes: WP_011509347.1 or WP_011510820.1 or WP_011512055.1 or WP_041357646.1

59. 3-hydroxyacyl-[acyl-carrier-protein] dehydratase (n-C14:1), EC 4.2.1.61
   (R)-3-hydroxy-cis-myristol-7-eoyl-[acyl-carrier protein] => H2O + Trans-3-cis-7-myristoleoyl-[acyl-carrier protein]  (cytosol)
   Genes: WP_011508650.1 or WP_011510016.1 or WP_011510202.1

60. Enoyl-[acyl-carrier-protein] reductase (NADH) (n-C14:1), EC 1.3.1.9
   H+ + Nicotinamide adenine dinucleotide - reduced + Trans-3-cis-7-myristoleoyl-[acyl-carrier protein] => Nicotinamide adenine dinucleotide + Cis-tetradec-7-enoyl-[acyl-carrier protein] (n-C14:1)  (cytosol)
   Genes: WP_011509432.1 or WP_011509619.1 or WP_041357505.1

61. Enoyl-[acyl-carrier-protein] reductase (NADPH) (n-C14:1), EC 1.3.1.10
   H+ + Nicotinamide adenine dinucleotide phosphate - reduced + Trans-3-cis-7-myristoleoyl-[acyl-carrier protein] => Nicotinamide adenine dinucleotide phosphate + Cis-tetradec-7-enoyl-[acyl-carrier protein] (n-C14:1)  (cytosol)
   Genes: WP_011509432.1 or WP_041357505.1

62. Enoyl-[acyl-carrier-protein] reductase (NADPH) (n-C12:1), EC 1.3.1.10
   H+ + Nicotinamide adenine dinucleotide phosphate - reduced + Trans-3-cis-5-dodecenoyl-[acyl-carrier protein] => Cis-dodec-5-enoyl-[acyl-carrier protein] (n-C12:1) + Nicotinamide adenine dinucleotide phosphate  (cytosol)
   Genes: WP_011509432.1 or WP_041357505.1

63. Enoyl-[acyl-carrier-protein] reductase (NADPH) (n-C8:0), EC 2.3.1.86
   H+ + Nicotinamide adenine dinucleotide phosphate - reduced + Trans-Oct-2-enoyl-[acyl-carrier protein] => Nicotinamide adenine dinucleotide phosphate + Octanoyl-ACP (n-C8:0ACP)  (cytosol)
   Genes: WP_011509432.1 or WP_041357505.1

64. Enoyl-[acyl-carrier-protein] reductase (NADPH) (n-C6:0), EC 2.3.1.86
   H+ + Nicotinamide adenine dinucleotide phosphate - reduced + Trans-Hex-2-enoyl-[acyl-carrier protein] => Hexanoyl-ACP (n-C6:0ACP) + Nicotinamide adenine dinucleotide phosphate  (cytosol)
   Genes: WP_011509432.1 or WP_041357505.1

65. Enoyl-[acyl-carrier-protein] reductase (NADPH) (n-C4:0), EC 2.3.1.86
   But-2-enoyl-[acyl-carrier protein] + H+ + Nicotinamide adenine dinucleotide phosphate - reduced => Butyryl-ACP (n-C4:0ACP) + Nicotinamide adenine dinucleotide phosphate  (cytosol)
   Genes: WP_011509432.1 or WP_041357505.1

66. D-alanine-D-alanine ligase (reversible), EC 6.3.2.4
   2 D-Alanine + ATP <=> ADP + D-Alanyl-D-alanine + H+ + Phosphate  (cytosol)
   Genes: WP_011509800.1

67. UDP-N-acetylmuramoyl-L-alanyl-D-glutamyl-meso-2,6-diaminopimeloyl-D-alanyl-D-alanine synthetase, EC 6.3.2.10
   D-Alanyl-D-alanine + ATP + UDP-N-acetylmuramoyl-L-alanyl-D-gamma-glutamyl-meso-2,6-diaminopimelate => ADP + H+ + Phosphate + UDP-N-acetylmuramoyl-L-alanyl-D-glutamyl-meso-2,6-diaminopimeloyl-D-alanyl-D-alanine  (cytosol)
   Genes: WP_011509792.1

68. Phospho-N-acetylmuramoyl-pentapeptide-transferase (meso-2,6-diaminopimelate), EC 2.7.8.13
   Undecaprenyl phosphate + UDP-N-acetylmuramoyl-L-alanyl-D-glutamyl-meso-2,6-diaminopimeloyl-D-alanyl-D-alanine => Undecaprenyl-diphospho-N-acetylmuramoyl-L-alanyl-D-glutamyl-meso-2,6-diaminopimeloyl-D-alanyl-D-alanine + UMP  (cytosol)
   Genes: WP_011509793.1

69. UDP-N-acetylglucosamine-N-acetylmuramyl-(pentapeptide)pyrophosphoryl-undecaprenol N-acetylglucosamine transferase, EC 2.4.1.227
   UDP-N-acetyl-D-glucosamine + Undecaprenyl-diphospho-N-acetylmuramoyl-L-alanyl-D-glutamyl-meso-2,6-diaminopimeloyl-D-alanyl-D-alanine => H+ + Undecaprenyl-diphospho-N-acetylmuramoyl-(N-acetylglucosamine)-L-ala-D-glu-meso-2,6-diaminopimeloyl-D-ala-D-ala + UDP  (cytosol)
   Genes: WP_011509796.1

70. Ethanolamine ammonia-lyase, EC 4.3.1.7
   Ethanolamine => Acetaldehyde + Ammonium  (cytosol)

71. Fatty-acid-CoA ligase (decanoate transport via vectoral Co-A coupling)
   ATP [cytosol] + Coenzyme A [cytosol] + Decanoate (n-C10:0) [periplasm] + H+ [periplasm] => AMP [cytosol] + Decanoyl-CoA (n-C10:0CoA) [cytosol] + H+ [cytosol] + Diphosphate [cytosol]
   Genes: WP_011509342.1 or WP_011512095.1

72. Fatty-acid-CoA thioesterase (decanoate), EC 3.1.2.2
   Decanoyl-CoA (n-C10:0CoA) + H2O => Coenzyme A + Decanoate (n-C10:0) + H+  (cytosol)
   Genes: WP_011508695.1

73. Fatty-acid-CoA ligase (dodecanoate transport via vectoral Co-A coupling)
   ATP [cytosol] + Coenzyme A [cytosol] + Dodecanoate (n-C12:0) [periplasm] + H+ [periplasm] => AMP [cytosol] + Dodecanoyl-CoA (n-C12:0CoA) [cytosol] + H+ [cytosol] + Diphosphate [cytosol]
   Genes: WP_011509342.1 or WP_011512095.1

74. Fatty-acid-CoA thioesterase (dodecanoate), EC 3.1.2.2
   Dodecanoyl-CoA (n-C12:0CoA) + H2O => Coenzyme A + Dodecanoate (n-C12:0) + H+  (cytosol)
   Genes: WP_011508695.1

75. Fatty-acid-CoA ligase (tetradecanoate transport via vectoral Co-A coupling)
   ATP [cytosol] + Coenzyme A [cytosol] + H+ [periplasm] + Tetradecanoate (n-C14:0) [periplasm] => AMP [cytosol] + H+ [cytosol] + Diphosphate [cytosol] + Tetradecanoyl-CoA (n-C14:0CoA) [cytosol]
   Genes: WP_011509342.1 or WP_011512095.1

76. Fatty-acid-CoA thioesterase (tetradecanoate), EC 3.1.2.2
   H2O + Tetradecanoyl-CoA (n-C14:0CoA) => Coenzyme A + H+ + Tetradecanoate (n-C14:0)  (cytosol)
   Genes: WP_011508695.1 or WP_011509632.1

77. Fatty-acid-CoA ligase (tetradecenoate transport via vectoral Co-A coupling)
   ATP [cytosol] + Coenzyme A [cytosol] + H+ [periplasm] + Tetradecenoate (n-C14:1) [periplasm] => AMP [cytosol] + H+ [cytosol] + Diphosphate [cytosol] + Tetradecenoyl-CoA (n-C14:1CoA) [cytosol]
   Genes: WP_011509342.1 or WP_011512095.1

78. Fatty-acid-CoA thioesterase (tetradecenoate)
   H2O + Tetradecenoyl-CoA (n-C14:1CoA) => Coenzyme A + H+ + Tetradecenoate (n-C14:1)  (cytosol)
   Genes: WP_011508695.1

79. Fatty-acid-CoA ligase (hexadecanoate transport via vectoral Co-A coupling)
   ATP [cytosol] + Coenzyme A [cytosol] + H+ [periplasm] + Hexadecanoate (n-C16:0) [periplasm] => AMP [cytosol] + H+ [cytosol] + Palmitoyl-CoA (n-C16:0CoA) [cytosol] + Diphosphate [cytosol]
   Genes: WP_011509342.1 or WP_011512095.1

80. Fatty-acid-CoA thioesterase (hexadecanoate), EC 3.1.2.22
   H2O + Palmitoyl-CoA (n-C16:0CoA) => Coenzyme A + H+ + Hexadecanoate (n-C16:0)  (cytosol)
   Genes: WP_011508695.1 or WP_011509632.1

81. Fatty-acid-CoA ligase (hexadecenoate transport via vectoral Co-A coupling)
   ATP [cytosol] + Coenzyme A [cytosol] + H+ [periplasm] + Hexadecenoate (n-C16:1) [periplasm] => AMP [cytosol] + H+ [cytosol] + Hexadecenoyl-CoA (n-C16:1CoA) [cytosol] + Diphosphate [cytosol]
   Genes: WP_011509342.1 or WP_011512095.1

82. Fatty-acid-CoA thioesterase (hexadecenoate)
   H2O + Hexadecenoyl-CoA (n-C16:1CoA) => Coenzyme A + H+ + Hexadecenoate (n-C16:1)  (cytosol)
   Genes: WP_011508695.1 or WP_011509632.1

83. Fatty-acid-CoA ligase (octadecanoate transport via vectoral Co-A coupling)
   ATP [cytosol] + Coenzyme A [cytosol] + H+ [periplasm] + Octadecanoate (n-C18:0) [periplasm] => AMP [cytosol] + H+ [cytosol] + Diphosphate [cytosol] + Stearoyl-CoA (n-C18:0CoA) [cytosol]
   Genes: WP_011509342.1 or WP_011512095.1

84. Fatty-acid-CoA thioesterase (octadecanoate), EC 3.1.2.2
   H2O + Stearoyl-CoA (n-C18:0CoA) => Coenzyme A + H+ + Octadecanoate (n-C18:0)  (cytosol)
   Genes: WP_011508695.1

85. Fatty-acid-CoA ligase (octadecenoate transport via vectoral Co-A coupling)
   ATP [cytosol] + Coenzyme A [cytosol] + H+ [periplasm] + Octadecenoate (n-C18:1) [periplasm] => AMP [cytosol] + H+ [cytosol] + Octadecenoyl-CoA (n-C18:1CoA) [cytosol] + Diphosphate [cytosol]
   Genes: WP_011509342.1 or WP_011512095.1

86. Fatty-acid-CoA thioesterase (octadecenoate)
   H2O + Octadecenoyl-CoA (n-C18:1CoA) => Coenzyme A + H+ + Octadecenoate (n-C18:1)  (cytosol)
   Genes: WP_011508695.1

87. Fatty-acid-CoA ligase (hexanoate transport via vectoral Co-A coupling)
   ATP [cytosol] + Coenzyme A [cytosol] + H+ [periplasm] + Hexanoate (n-C6:0) [periplasm] => AMP [cytosol] + H+ [cytosol] + Hexanoyl-CoA (n-C6:0CoA) [cytosol] + Diphosphate [cytosol]
   Genes: WP_011509342.1 or WP_011512095.1

88. Fatty-acid-CoA thioesterase (hexanoate)
   H2O + Hexanoyl-CoA (n-C6:0CoA) => Coenzyme A + H+ + Hexanoate (n-C6:0)  (cytosol)
   Genes: WP_011508695.1

89. Fatty-acid-CoA ligase (octanoate transport via vectoral Co-A coupling)
   ATP [cytosol] + Coenzyme A [cytosol] + H+ [periplasm] + Octanoate (n-C8:0) [periplasm] => AMP [cytosol] + H+ [cytosol] + Octanoyl-CoA (n-C8:0CoA) [cytosol] + Diphosphate [cytosol]
   Genes: WP_011509342.1 or WP_011512095.1

90. Fatty-acid-CoA thioesterase (octanoate)
   H2O + Octanoyl-CoA (n-C8:0CoA) => Coenzyme A + H+ + Octanoate (n-C8:0)  (cytosol)
   Genes: WP_011508695.1

91. Glucosamine-1-phosphate N-acetyltransferase, EC 2.3.1.157
   Acetyl-CoA + D-Glucosamine 1-phosphate => N-Acetyl-D-glucosamine 1-phosphate + Coenzyme A + H+  (cytosol)
   Genes: WP_011510280.1

92. UDP-N-acetylglucosamine diphosphorylase, EC 2.7.7.23
   N-Acetyl-D-glucosamine 1-phosphate + H+ + UTP => Diphosphate + UDP-N-acetyl-D-glucosamine  (cytosol)
   Genes: WP_011510280.1

93. UDP-N-acetylglucosamine 1-carboxyvinyltransferase, EC 2.5.1.7
   Phosphoenolpyruvate + UDP-N-acetyl-D-glucosamine => Phosphate + UDP-N-acetyl-3-O-(1-carboxyvinyl)-D-glucosamine  (cytosol)
   Genes: WP_011508887.1

94. UDP-N-acetylenolpyruvoylglucosamine reductase, EC 1.3.1.98
   H+ + Nicotinamide adenine dinucleotide phosphate - reduced + UDP-N-acetyl-3-O-(1-carboxyvinyl)-D-glucosamine => Nicotinamide adenine dinucleotide phosphate + UDP-N-acetylmuramate  (cytosol)
   Genes: WP_011509799.1

95. UDP-N-acetylmuramoyl-L-alanine synthetase, EC 6.3.2.8
   L-Alanine + ATP + UDP-N-acetylmuramate => ADP + H+ + Phosphate + UDP-N-acetylmuramoyl-L-alanine  (cytosol)
   Genes: WP_011509797.1

96. UDP-N-acetylmuramoyl-L-alanyl-D-glutamate synthetase, EC 6.3.2.9
   ATP + D-Glutamate + UDP-N-acetylmuramoyl-L-alanine => ADP + H+ + Phosphate + UDP-N-acetylmuramoyl-L-alanyl-D-glutamate  (cytosol)
   Genes: WP_011509794.1

97. UDP-N-acetylmuramoyl-L-alanyl-D-glutamyl-meso-2,6-diaminopimelate synthetase, EC 6.3.2.13
   Meso-2,6-Diaminoheptanedioate + ATP + UDP-N-acetylmuramoyl-L-alanyl-D-glutamate => ADP + H+ + Phosphate + UDP-N-acetylmuramoyl-L-alanyl-D-gamma-glutamyl-meso-2,6-diaminopimelate  (cytosol)
   Genes: WP_011509791.1

98. Alpha-D-glucose cytidylyltransferase, EC 2.7.7.33
   CTP + D-Glucose 1-phosphate + H+ <=> Diphosphate + CDP-glucose  (cytosol)
   Genes: WP_041359023.1

99. CDP glucose 4 6 dehydratase, EC 4.2.1.45
   CDP-glucose => H2O + CDP-4-dehydro-6-deoxy-D-glucose  (cytosol)

100. CDP 4 dehydro 6 deoxyglucose reductase
   H+ + Nicotinamide adenine dinucleotide - reduced + CDP-4-dehydro-6-deoxy-D-glucose => H2O + Nicotinamide adenine dinucleotide + CDP-4-dehydro-3-6-dideoxy-D-glucose  (cytosol)

101. CDP abequose synthase
   H+ + Nicotinamide adenine dinucleotide - reduced + CDP-4-dehydro-3-6-dideoxy-D-glucose => Nicotinamide adenine dinucleotide + CDP-abequose  (cytosol)

102. Abequosyl transferase
   CDP-abequose + Undecaprenyl diphosphate galactose-rhamnose-mannose => CDP + H+ + Undecaprenyl diphosphate galactose-rhamnose-mannose-abequose  (cytosol)

103. O-antigen Acetyl-Transferase
   Acetyl-CoA + Undecaprenyl diphosphate galactose-rhamnose-mannose-abequose => Coenzyme A + Undecaprenyl diphosphate galactose-rhamnose-mannose-abequose-acetyl  (cytosol)

104. Glucose-1-phosphate thymidylyltransferase, EC 2.7.7.24
   DTTP + D-Glucose 1-phosphate + H+ => DTDPglucose + Diphosphate  (cytosol)
   Genes: WP_041358236.1 or WP_041359023.1

105. DTDPglucose 4,6-dehydratase, EC 4.2.1.46
   DTDPglucose => DTDP-4-dehydro-6-deoxy-D-glucose + H2O  (cytosol)
   Genes: WP_011509602.1 or WP_011511212.1 or WP_011511222.1

106. DTDP-4-dehydrorhamnose 3,5-epimerase, EC 5.1.3.13
   DTDP-4-dehydro-6-deoxy-D-glucose => DTDP-4-dehydro-6-deoxy-L-mannose  (cytosol)
   Genes: WP_011509604.1 or WP_011511213.1

107. DTDP-4-dehydrorhamnose reductase, EC 1.1.1.133
   DTDP-4-dehydro-6-deoxy-L-mannose + H+ + Nicotinamide adenine dinucleotide phosphate - reduced => DTDP-L-rhamnose + Nicotinamide adenine dinucleotide phosphate  (cytosol)
   Genes: WP_011509605.1 or WP_011511459.1

108. Rhamnosyl transferase
   DTDP-L-rhamnose + Undecaprenyl diphosphate galactose => DTDP + H+ + Undecaprenyl diphosphate galactose-rhamnose  (cytosol)

109. Mannosyl transferase
   GDP-D-mannose + Undecaprenyl diphosphate galactose-rhamnose => GDP + H+ + Undecaprenyl diphosphate galactose-rhamnose-mannose  (cytosol)

110. UTP-glucose-1-phosphate uridylyltransferase (irreversible), EC 2.7.7.9
   D-Glucose 1-phosphate + H+ + UTP => Diphosphate + UDPglucose  (cytosol)
   Genes: WP_011509673.1

111. UDPglucose 6-dehydrogenase, EC 1.1.1.22
   H2O + 2 Nicotinamide adenine dinucleotide + UDPglucose => 3 H+ + 2 Nicotinamide adenine dinucleotide - reduced + UDP-D-glucuronate  (cytosol)
   Genes: WP_011511200.1

112. Glutamine-fructose-6-phosphate transaminase, EC 2.6.1.16
   D-Fructose 6-phosphate + L-Glutamine => D-Glucosamine 6-phosphate + L-Glutamate  (cytosol)
   Genes: WP_011510534.1

113. Phosphoglucosamine mutase, EC 5.4.2.10
   D-Glucosamine 1-phosphate <=> D-Glucosamine 6-phosphate  (cytosol)
   Genes: WP_011509052.1 or WP_011509656.1

114. Glutamate racemase, EC 5.1.1.3
   D-Glutamate <=> L-Glutamate  (cytosol)
   Genes: WP_011510146.1

115. Myo-inositol 1-phosphatase, EC 3.1.3.25
   H2O + 1D-myo-Inositol 1-phosphate => Myo-Inositol + Phosphate  (cytosol)
   Genes: WP_011511908.1 or WP_041358814.1

116. Undecaprenyl-diphosphatase
   H2O + Undecaprenyl diphosphate => H+ + Phosphate + Undecaprenyl phosphate  (cytosol)
   Genes: WP_011508791.1 or WP_011510633.1 or WP_041358380.1

117. Undecaprenol-phosphate galactosephosphotransferase
   2 H+ + Undecaprenyl phosphate + UDPgalactose => UMP + Undecaprenyl diphosphate galactose  (cytosol)

118. Undecaprenyl phosphate 4-amino-4-deoxy L-arabinose synthase
   Undecaprenyl phosphate + Uridine 5''-diphospho-{beta}-4-deoxy-4-amino-L-arabinose => Undecaprenyl phosphate-4-amino-4-deoxy-L-arabinose + UDP  (cytosol)
   Genes: WP_011510551.1 or WP_011511580.1

119. GDP-mannose phyrophosphatase, EC 3.6.1.21
   GDP-D-mannose + H2O => GMP + 2 H+ + D-Mannose 1-phosphate  (cytosol)

120. Mannose-1-phosphate guanylyltransferase (GDP), EC 2.7.7.22
   GDP + H+ + D-Mannose 1-phosphate => GDP-D-mannose + Phosphate  (cytosol)
   Genes: WP_011508664.1 or WP_086008309.1

Subsystem: Cell Envelope Biosynthesis